Organism: Sterolibacterium denitrificans. Proteins placed by automatic annotation (unreviewed entries).

Sub-pathway: UDP-N-acetyl-alpha-D-glucosamine from N-acetyl-alpha-D-glucosamine 1-phosphate
Step 1 of 1: UDP-N-acetylglucosamine diphosphorylase (EC 2.7.7.23); glucosamine-1-phosphate N-acetyltransferase (EC 2.3.1.157). Genes: glmU (SDENCHOL_10041, A0A7Z7MTY6)
  N-acetyl-alpha-D-glucosamine 1-phosphate + UTP + H(+) = UDP-N-acetyl-alpha-D-glucosamine + diphosphate [RHEA:13509]
  alpha-D-glucosamine 1-phosphate + acetyl-CoA = N-acetyl-alpha-D-glucosamine 1-phosphate + CoA + H(+) [RHEA:13725]

Pathway: UDP-N-acetyl-alpha-D-glucosamine biosynthesis (nucleotide-sugar biosynthesis) in Sterolibacterium denitrificans.
